Menaquinone biosynthesis in Hirschia baltica ATCC 49814

Class: Quinol/quinone metabolism. Proteins placed by automatic annotation (unreviewed entries).

Sub-pathway: menaquinol from 1,4-dihydroxy-2-naphthoate
Step 2 of 2: demethylmenaquinone methyltransferase (EC 2.1.1.163); 2-methoxy-6-polyprenyl-1,4-benzoquinol methylase (EC 2.1.1.201). Genes: ubiE (Hbal_3043, C6XRV1)
  a 2-demethylmenaquinol + S-adenosyl-L-methionine = a menaquinol + S-adenosyl-L-homocysteine + H(+) [RHEA:42640]
  a 2-methoxy-6-(all-trans-polyprenyl)benzene-1,4-diol + S-adenosyl-L-methionine = a 5-methoxy-2-methyl-3-(all-trans-polyprenyl)benzene-1,4-diol + S-adenosyl-L-homocysteine + H(+) [RHEA:28286]
